# Protein modification > lipidation > glycophosphatidylinositol (GPI) anchor addition > GPI transamidase complex > component PIG-T

Organism: Prasinoderma coloniale
Source: MapMan bin assignment (PLAZA 5.0)

Genes assigned to this bin (1):
- PRCOL_00003451

Identifier: 18.3.4.2.3
Parent bin: Protein modification > lipidation > glycophosphatidylinositol (GPI) anchor addition > GPI transamidase complex
